Organism: Geoalkalibacter subterraneus. Proteins placed by automatic annotation (unreviewed entries).

Sub-pathway: S-methyl-5-thio-alpha-D-ribose 1-phosphate from S-methyl-5'-thioadenosine (phosphorylase route)
Step 1 of 1: S-methyl-5'-thioadenosine phosphorylase (EC 2.4.2.28). Genes: mtnP (GSUB_04670, A0A0B5FMY4)
  S-methyl-5'-thioadenosine + phosphate = 5-(methylsulfanyl)-alpha-D-ribose 1-phosphate + adenine [RHEA:11852]

Sub-pathway: L-methionine from S-methyl-5-thio-alpha-D-ribose 1-phosphate
Step 1 of 6: S-methyl-5-thioribose-1-phosphate isomerase (EC 5.3.1.23). Genes: mtnA (GSUB_02155, A0A0B5FE98)
  5-(methylsulfanyl)-alpha-D-ribose 1-phosphate = 5-(methylsulfanyl)-D-ribulose 1-phosphate [RHEA:19989]

Pathway: L-methionine biosynthesis via salvage pathway (amino-acid biosynthesis) in Geoalkalibacter subterraneus.
